Inorganic Ion Transport and Metabolism in Entomoplasma lucivorax ATCC 49196
Subsystem of EMBL GEMs Entomoplasma lucivorax ATCC 49196, a genome-scale metabolic model of Entomoplasma lucivorax ATCC 49196. It holds 9 reactions and 4 genes.
The model file names no subsystems; reactions are grouped by the subsystem or pathway that their identifiers have in BiGG, VMH, KEGG or MetaCyc, so a group may be only a fragment of its pathway.

- Calcium [cytosol] + Sodium [periplasm] <-> Sodium [cytosol] + Calcium [periplasm]. Calcium / sodium antiporter (1:1), no gene assigned.
- Hydrogen sulfide + 2 O2 -> 2 H+ + Sulfate in the cytosol. Hydrogen sulfide oxidation, no gene assigned.
- ATP [cytosol] + H2O [cytosol] + Magnesium [periplasm] -> ADP [cytosol] + H+ [cytosol] + Magnesium [cytosol] + Phosphate [cytosol]. Magnesium (Mg+2) ABC transporter (ubtake, periplasm) (EC 3.6.3.2), encoded by WP_028126737.1 or WP_028126945.1 or WP_051437409.1.
- 2 Sodium [cytosol] + 3 H+ [periplasm] -> 3 H+ [cytosol] + 2 Sodium [periplasm]. Sodium proton antiporter (H:NA is 1.5) (periplasm), no gene assigned.
- Ammonium [periplasm] <-> Ammonium [cytosol]. Ammonia reversible transport (periplasm), spontaneous (no gene).
- H+ [periplasm] + Nitrite [periplasm] <-> H+ [cytosol] + Nitrite [cytosol]. Nitrite transport in via proton symport, reversible (periplasm), encoded by WP_084331618.1.
- O2 [periplasm] <-> O2 [cytosol]. O2 transport via diffusion (periplasm), spontaneous (no gene).
- ATP [cytosol] + H2O [cytosol] + Nickel [cytosol] -> ADP [cytosol] + H+ [cytosol] + Phosphate [cytosol] + Nickel [periplasm]. Nickle (Ni+2) ABC transporter (periplasm) (EC 3.6.3.24), no gene assigned.
- ATP [cytosol] + H2O [cytosol] + Nickel [periplasm] -> ADP [cytosol] + H+ [cytosol] + Nickel [cytosol] + Phosphate [cytosol]. Nickel transport via ABC system (uptake, periplasm) (EC 3.6.3.24), encoded by WP_051437409.1.

Genes: WP_028126737.1, WP_028126945.1, WP_051437409.1, WP_084331618.1